XMP biosynthesis via de novo pathway in Jatropha curcas

Class: Purine metabolism. Proteins placed by automatic annotation (unreviewed entries).

Sub-pathway: XMP from IMP
Step 1 of 1: IMP dehydrogenase (EC 1.1.1.205). Genes: JCGZ_03791 (A0A067L913)
  IMP + NAD(+) + H2O = XMP + NADH + H(+) [RHEA:11708]
